MapMan bin: micro RNA, natural antisense etc
Species: Physcomitrium patens
Database: MapMan bin assignment (MapMan 3, cosmoss V1.6)
Identifier: 32

Genes assigned to this bin (7):
Pp1s11_276V6.1, Pp1s148_148V6.1, Pp1s173_134V6.1, Pp1s20_272V6.1, Pp1s28_182V6.1, Pp1s7_194V6.1, Pp1s89_259V6.1
